Organism: Eubucco bourcierii. Proteins placed by automatic annotation (unreviewed entries).

Sub-pathway: selenocysteinyl-tRNA(Sec) from L-seryl-tRNA(Sec) (archaeal/eukaryal route)
Step 2 of 2: O-phospho-L-seryl-tRNA(Sec):L-selenocysteinyl-tRNA synthase (EC 2.9.1.2). Genes: Sepsecs (EUBBOU_R08189, A0A7K8X2T5)
  O-phospho-L-seryl-tRNA(Sec) + selenophosphate + H2O = L-selenocysteinyl-tRNA(Sec) + 2 phosphate [RHEA:25041]

Pathway: selenocysteinyl-tRNA(Sec) biosynthesis (aminoacyl-trna biosynthesis) in Eubucco bourcierii.
